Organism: Eucalyptus grandis
Source: MapMan bin assignment (PLAZA 5.0)

Genes assigned to this bin (3):
- LOC104444222 (urea-proton symporter DUR3)
- LOC104444219 (urea-proton symporter DUR3)
- Eucgr.E01215

MapMan bin: Solute transport > carrier-mediated transport > APC superfamily > proton:urea symporter (DUR)
Identifier: 24.2.3.7
Parent bin: Solute transport > carrier-mediated transport > APC superfamily
